Pathway: Peroxisome - Thiomicrospira microaerophila
KEGG pathway tmh04146
Organism: Thiomicrospira microaerophila (Prokaryotes > Bacteria > other Gammaproteobacteria > Thiomicrospira)
The steps and any description are KEGG's general ones. This genome's genes are matched to them by orthology.
Class: Cellular Processes > Transport and catabolism

Peroxisomes are essential organelles that play a key role in redox signalling and lipid homeostasis. They contribute to many crucial metabolic processes such as fatty acid oxidation, biosynthesis of ether lipids and free radical detoxification. The biogenesis of peroxisomes starts with the early peroxins PEX3, PEX16 and PEX19 and proceeds via several steps. The import of membrane proteins into peroxisomes needs PEX19 for recognition, targeting and insertion via docking at PEX3. Matrix proteins in the cytosol are recognized by peroxisomal targeting signals (PTS) and transported to the docking complex at the peroxisomal membrane. Peroxisomes' deficiencies lead to severe and often fatal inherited peroxisomal disorders (PD). PDs are usually classified in two groups. The first group is disorders of peroxisome biogenesis which include Zellweger syndrome, and the second group is single peroxisomal enzyme deficiencies.

## Genes
JX580_02680: GHMP kinase [K00869; EC 2.7.1.36]
JX580_02685: hypothetical protein [K00869; EC 2.7.1.36]
JX580_10640: NADP-dependent isocitrate dehydrogenase [K00031; EC 1.1.1.42]
JX580_00535: superoxide dismutase [K04564; EC 1.15.1.1]
